L-methionine biosynthesis via salvage pathway in Thermus thermamylovorans

Class: Amino-acid biosynthesis. Proteins placed by automatic annotation (unreviewed entries).

Sub-pathway: L-methionine from S-methyl-5-thio-alpha-D-ribose 1-phosphate
Step 1 of 6: S-methyl-5-thioribose-1-phosphate isomerase (EC 5.3.1.23). Genes: mtnA (ETP66_00010, A0A4Q9B6L2)
  5-(methylsulfanyl)-alpha-D-ribose 1-phosphate = 5-(methylsulfanyl)-D-ribulose 1-phosphate [RHEA:19989]

Not placed at a step:
Other members. Genes: mtnN (ETP66_01640, A0A4Q9B5L3)
